# Cellular respiration > oxidative phosphorylation > NADH dehydrogenase complex > module N (electron input) > component NQO2

Organism: Lupinus albus
Source: MapMan bin assignment (PLAZA 5.0)

Genes assigned to this bin (2):
- Lalb_Chr24g0395411
- Lalb_Chr22g0350801

Identifier: 2.4.1.1.2
Parent bin: Cellular respiration > oxidative phosphorylation > NADH dehydrogenase complex > module N (electron input)
